Organism: Marchantia polymorpha
Source: MapMan bin assignment (PLAZA 5.0)

Genes assigned to this bin (1):
- Mapoly0142s0006

MapMan bin: Nutrient uptake > sulfur assimilation > sulfate assimilation > ATP sulfurylase (APS)
Identifier: 25.2.1.1
Parent bin: Nutrient uptake > sulfur assimilation > sulfate assimilation
